Pyridoxal phosphate biosynthesis in Halarchaeum sp. CBA1220

Genome GCF_003721175.2 (Euryarchaeota); 3 of 8 orthologous groups present.

- pdxA, 4-hydroxy-L-threonine phosphate dehydrogenase PdxA (COG1995; EC 1.1.1.262): EFA46_RS10860 (WP_255494112.1, 337 aa)
- SNZ1, Pyridoxal 5'-phosphate synthase subunit PdxS (COG0214; EC 4.3.3.6): EFA46_RS01260 (WP_123075510.1, 301 aa)
- SNZ2, Pyridoxal 5'-phosphate synthase subunit PdxT (glutamine amidotransferase) (COG0311; EC 4.3.3.6): EFA46_RS04790 (WP_123074385.1, 199 aa)
Not found in this genome: PdxB (COG1052), dxs (COG1154), pdxJ (COG0854), pdxK (COG2240), pdxH (COG0259)
